441162.11 (emmamglass/ProbioticsAndWomensHealth), a genome-scale metabolic model of Burkholderia oklahomensis C6786: subsystems with one or two reactions
The model file names no subsystems; reactions are grouped by the subsystem or pathway that their identifiers have in BiGG, VMH, KEGG or MetaCyc, so a group may be only a fragment of its pathway.
Gene identifiers with a prefix, such as bbay:A4V04_07180, appear to be sequence matches in KEGG and can belong to other species.

- Molybdopterin + ATP <-> 5'-O-{[({[(5aR,8R,9aR)-2-amino-4-oxo-6-sulfanyl-7-sulfido-3,5,5a,8,9a,10-hexahydro-4H-pyrano[3,2-g]pteridin-8-yl]methoxy}phosphinato)oxy]phosphinato}adenosine + PPi in the cytosol. ATP:molybdopterin adenylyltransferase (EC 2.7.7.75), encoded by bbay:A4V04_07180 or boc:BG90_2606 or rpne:NCTC8284_03738.
- Molybdate + 5'-O-{[({[(5aR,8R,9aR)-2-amino-4-oxo-6-sulfanyl-7-sulfido-3,5,5a,8,9a,10-hexahydro-4H-pyrano[3,2-g]pteridin-8-yl]methoxy}phosphinato)oxy]phosphinato}adenosine + H+ <-> Mo-molybdopterin + H2O + AMP in the cytosol. Adenylyl-Molybdopterin:Molybdate Molybdate Transferase (Amp-Forming) (EC 2.10.1.1), encoded by boc:BG90_4871 or boc:BG90_3178 or iva:Isova_2221 or bok:DM82_2075 or aai:AARI_04680 or jaz:YQ44_04480 or lxl:KDY119_02433 or sfu:Sfum_0615.
Subsystem: molybdenum cofactor biosynthesis

- 3-Hydroxybutanoyl-CoA <-> H2O + Crotonyl-CoA in the cytosol. Atech2 (EC 4.2.1.119, 4.2.1.17, 4.2.1.55), encoded by bok:DM82_3604 or boc:BG90_5392 or dex:HWD60_13890 or svu:B1H20_33595 or scy:SCATT_50870 or bok:DM82_2716.
Subsystem: unsaturated, even numbered fatty acid beta-oxidation

- UDP-N-acetylglucosamine + Undecaprenylphosphate <-> UMP + Undecaprenyl diphospho N-acetyl-glucosamine in the cytosol. Udp-N-Acetyl-D-Glucosamine:Undecaprenyl-Phosphate N-Acetyl-D-Glucosamine Phosphotransferase (EC 2.7.8.33), encoded by nur:ATY38_04190 or bun:Bun01g_12450 or pspu:NA29_00550 or gur:Gura_3046.
Subsystem: enterobacterial common antigen biosynthesis

- NAD + CoA + Pyruvate <-> NADH + CO2 + Acetyl-CoA in the cytosol. Pyruvate Dehydrogenase (EC 1.2.1.-, 1.2.1.M10, 1.2.4.1), encoded by dor:Desor_4331 or boc:BG90_4267 or bok:DM82_5957 or boc:BG90_2810 or boc:BG90_4266 or boc:BG90_4268 or boc:BG90_3566 or ppd:Ppro_1027 or bok:DM82_1903 or bok:DM82_4061 or nou:Natoc_0874 or bok:DM82_1904 or toc:Toce_0808 or spse:SULPSESMR1_03978 or bok:DM82_1517 or bid:Bind_0119.
Subsystem: pyruvate fermentation to acetate and lactate I

- L-Valine + L-2-Aminoadipate + H2O + 3 ATP + L-Cysteine -> ACV + 3 PPi + 3 AMP + 6 H+ in the cytosol. N-(5-Amino-5-Carboxypentanoyl)-L-Cysteinyl-D-Valine Synthase (EC 6.3.2.26), encoded by aab:A4R43_03220 or psuu:Psuf_059700 or amyy:YIM_39185 or sct:SCAT_5684.
- Penam + H2O <-> 6-Aminopenicillanate + Carboxylic acid in the cytosol. Penicillin amidohydrolase (EC 3.5.1.11), encoded by boc:BG90_5374 or bpd:BURPS668_2114 or boc:BG90_3820 or bok:DM82_155.
Subsystem: Penicillin and cephalosporin biosynthesis

- 3-Ketolactose + H2O <-> 3-Keto-beta-D-galactose + beta-D-Glucose in the cytosol. 3-Ketolactose Hydrolase (EC 3.2.1.23), encoded by asc:ASAC_1390 or lrs:PX52LOC_03356 or nar:Saro_2424.
Subsystem: lactose degradation II

- 7,9,12-Octaketide intermediate 2 <-> 7,9,12-Octaketide intermediate 3 + 2 H2O in the cytosol. R09265 (EC 4.2.1.-), encoded by ssyi:EKG83_32185.
Subsystem: Biosynthesis of type II polyketide backbone

- 4-Hydroxy-2-ketopimelate <-> Pyruvate + 4-Oxobutanoate in the cytosol. 4-Hydroxy-2-Oxo-Heptandioate Succinate Semialdehyde-Lyase (Pyruvate-Forming) (EC 4.1.2.-, 4.1.2.52), encoded by boc:BG90_5815.
Subsystem: 4-hydroxyphenylacetate degradation

- Aminofructose 6-phosphate + ribose-5-phosphate <-> Iminoerythrose 4-phosphate + Sedoheptulose7-phosphate in the cytosol. 1-deoxy-1-imino-D-erythrose 4-phosphate synthase (EC 2.2.1.1), encoded by boc:BG90_2909 or buu:WS70_03015 or boc:BG90_2908 or apv:Apar_0129.
- Isobutyryl-CoA + N-desmethyl-4,5-desepoxy-maytansinol <-> N-demethyl--4,5-desepoxy-ansamitocin P-3 + CoA in the cytosol. R09854, encoded by ami:Amir_3191 or apre:CNX65_16235.
Subsystem: Biosynthesis of ansamycins

- D-fructose-6-phosphate + Glyceraldehyde3-phosphate <-> D-Xylulose5-phosphate + D-Erythrose4-phosphate in the cytosol. Transketolase, Putative (EC 2.2.1.1), encoded by boc:BG90_2909 or buu:WS70_03015 or boc:BG90_2908 or apv:Apar_0129.
- Glycerone-phosphate + D-Erythrose4-phosphate <-> Sedoheptulose 1,7-bisphosphate in the cytosol. Sedoheptulose 1,7-Bisphosphate D-Glyceraldehyde-3-Phosphate-Lyase (EC 4.1.2.-, 4.1.2.13), encoded by bok:DM82_191.
Subsystem: Carbon fixation in photosynthetic organisms

- Gallate + O2 -> 2-Pyrone-4,6-dicarboxylate + H2O + H+ in the cytosol. Gallate:oxygen 3,4-oxidoreductase (decyclizing) (EC 1.13.11.3), encoded by boc:BG90_5141 or boc:BG90_5142.
Subsystem: gallate degradation II

- NAD + CoA + 2-Oxoglutarate <-> NADH + CO2 + Succinyl-CoA in the cytosol. 2-Oxoglutarate dehydrogenase complex (EC 1.2.1.M9, 1.2.4.2, 1.8.1.4), encoded by boc:BG90_2810 or boc:BG90_3566 or bok:DM82_1036 or bok:DM82_4061 or boc:BG90_3568 or toc:Toce_0808.
Subsystem: superpathway of cytosolic glycolysis (plants), pyruvate dehydrogenase and TCA cycle

- 1,11-dichloro-12-(beta-D-glucopyranosyl)-12,13-dihydro-5H-indolo[2,3-a]pyrrolo[3,4-c]carbazole-5,7(6H)-dione + S-Adenosyl-L-methionine <-> 1,11-dichloro-12-(4-O-methyl-beta-D-glucopyranosyl)-12,13-dihydro-5H-indolo[2,3-a]pyrrolo[3,4-c]carbazole-5,7(6H)-dione + S-Adenosyl-homocysteine + H+ in the cytosol. S-Adenosyl-L-Methionine:Demethylrebeccamycin-D-Glucose O-Methyltransferase (EC 2.1.1.164), encoded by ag:BAC10678.
Subsystem: rebeccamycin biosynthesis

- H+ + H2CO3 <-> H2O + CO2 in the cytosol. Carbonic acid hydro-lyase (EC 4.2.1.1), encoded by ssyi:EKG83_38305 or scn:Solca_1877 or boc:BG90_402 or bok:DM82_3587 or bok:DM82_2611 or alg:AQULUS_11450.
Subsystem: cyanate degradation

- D-Arginine + 2-Oxo acid <-> 2-Oxo-5-guanidinopentanoate + D-Amino acid in the cytosol. D-Arginine:2-oxoglutarate aminotransferase (EC 2.6.1.21), encoded by bok:DM82_3625.
- D-Ornithine + 2-Oxo acid <-> 2-Oxo-5-aminovalerate + D-Amino acid in the cytosol. D-Ornithine:2-oxoglutarate aminotransferase (EC 2.6.1.21), encoded by bok:DM82_3625.
Subsystem: D-Arginine and D-ornithine metabolism

- Apoprotein + Octanoyl-ACP <-> Protein N6-(octanoyl)lysine + H+ + ACP in the cytosol. octanoyl-[acp]:protein N6-octanoyltransferase (EC 2.3.1.181), encoded by boc:BG90_1173.
Subsystem: Lipoic acid metabolism

- GDP-mannose + 6-O-phosphonato-beta-D-fructofuranose <-> Mannosylfructose 6-phosphate + GDP in the cytosol. GDP-mannose: D-fructose-6-phosphate 2-alpha-D-mannosyltransferase (EC 2.4.1.246), encoded by luo:HHL09_01615.
Subsystem: mannosylfructose biosynthesis

- 2 4-Dedimethylamine-4-oxo-anhydro-7-Cl-tetracycline + 2 H2O <-> 2 4-Dedimethylamino-4-oxo-anhydrotetracycline + H2O2 + 2 Cl- in the cytosol. 4-Keto-Anhydrotetracycline:Fadh2 Oxidoreductase (7-Halogenating) (EC 1.14.14.-), encoded by boc:BG90_2527.
- 1,3,10,11,12-pentahydroxytetracene-2-carboxamide + S-Adenosyl-L-methionine -> 6-Methylpretetramide + S-Adenosyl-homocysteine + H+ in the cytosol. S-adenosyl-L-methionine:pretetramid C-methyltransferase (EC 2.1.1.-, 2.1.1.M31), encoded by boc:BG90_4207.
Subsystem: Tetracycline biosynthesis

- CMP-KDO + kdo2-lipid iva <-> Kdo3-lipid IVA + CMP + H+ in the cytosol. Cmp-3-Deoxy-D-Manno-Oct-2-Ulosonate:(Kdo)2-Lipid Iva 3-Deoxy-D-Manno-Oct-2-Ulosonate Transferase [(2->8) Glycosidic Bond-Forming] (EC 2.4.99.14), encoded by hhl:Halha_2401 or boc:BG90_2410 or hor:Hore_18890.
Subsystem: Kdo transfer to lipid IVA III (Chlamydia)

- Phosphoenolpyruvate + Glycerone -> Pyruvate + Glycerone-phosphate in the cytosol. Phosphoenolpyruvate:glycerone phosphotransferase (EC 2.7.1.121), encoded by mant:BHD05_11420 or ead:OV14_a1235 or bok:DM82_4266 or sace:GIY23_17985 or smd:Smed_3825 or bok:DM82_4267.
Subsystem: glycerol degradation V

- ATP + CoA + Propionate -> PPi + AMP + H+ + Propionyl-CoA in the cytosol. Propionate--Coa Ligase (EC 6.2.1.1, 6.2.1.17), encoded by boc:BG90_6111 or taq:TO73_1447 or boc:BG90_197 or boc:BG90_5880 or lok:Loa_02491.
Subsystem: beta-alanine biosynthesis II

- O-Acetyl-L-serine + Selenide <-> Selenocysteine + Acetate in the cytosol. O3-Acetyl-L-serine acetate-lyase (adding hydrogen sulfide) (EC 2.5.1.47), encoded by boc:BG90_5395 or bps:BPSL1716 or pfla:Pflav_073950 or amd:AMED_4762.
Subsystem: superpathway of seleno-compound metabolism

- Dephospho-CoA + ATP <-> 2'-(5''-triphosphoribosyl)-3'-dephospho-CoA + Adenine in the cytosol. Atp:3'-Dephospho-Coa 5-Triphosphoribosyltransferase (EC 2.4.2.52, 2.7.8.25), encoded by boc:BG90_241 or auh:AWM75_07060.
Subsystem: citrate lyase activation

- dTDP 1-ester with (6R)-5,6-dihydro-4-hydroxy-6-methyl-5-oxo-2H-pyran + Pyridoxamine phosphate <-> dTDP-3-amino-2,3,6-trideoxy-D-threo-hexopyranos-4-ulose + Pyridoxal phosphate in the cytosol. rxn04480, encoded by boc:BG90_13.
Subsystem: Biosynthesis of vancomycin group antibiotics

- methylthioribose-1-phosphate + HYXN -> 5'-Deoxy-5'-methylthioinosine + Phosphate in the cytosol. S-Methyl-5'-Thioinosine:Phosphate S-Methyl-5-Thio-Alpha-D-Ribosyl-Transferase (EC 2.4.2.44), encoded by bok:DM82_6373.
Subsystem: S-methyl-5'-thioadenosine degradation III

- S-Sulfanylglutathione + H2O + O2 -> GSH + H+ + Sulfite in the cytosol. S-sulfanylglutathione:oxygen oxidoreductase (EC 1.13.11.18), encoded by acid:CBP33_02545 or hyc:E5678_19905 or vin:AKJ08_2837.
Subsystem: sulfide oxidation III (persulfide dioxygenase)

- Isochorismate -> SALC + Pyruvate in the cytosol. Isochorismate Pyruvate-Lyase (Salicylate-Forming) (EC 4.2.99.21), encoded by bok:DM82_4685 or amr:AM1_2333.
Subsystem: Biosynthesis of siderophore group nonribosomal peptides

- Benzoyl acetyl-CoA + CoA <-> Benzoyl-CoA + Acetyl-CoA in the cytosol. R05506 (EC 2.3.1.-, 2.3.1.16), encoded by boc:BG90_1992 or boc:BG90_3743 or bok:DM82_78.
Subsystem: Ethylbenzene degradation

- Phthalate + NADH + O2 + H+ -> Phthalate-4,5-cis-dihydrodiol + NAD in the cytosol. Phthalate,NADH:oxygen oxidoreductase (4,5-hydroxylating) (EC 1.14.12.7), encoded by pig:EGT29_23705.
- 1-Hydroxy-2-naphthoate + NADH + O2 + 2 H+ -> 1,2-Naphthalenediol + H2O + NAD + CO2 in the cytosol. 1-Hydroxy-2-Naphthoate,Nadh:Oxygen Oxidoreductase (2-Hydroxylating, Decarboxylating) (EC 1.14.13.1, 1.14.13.135), encoded by rsq:Rsph17025_1193 or boc:BG90_3881.
Subsystem: Polycyclic aromatic hydrocarbon degradation

- NADH + O2 + 2 H+ + SALC -> H2O + NAD + CO2 + Catechol in the cytosol. Salicylate Nadh Oxygen Oxidoreductase 1 Hydroxylating Decarboxylating (EC 1.14.13.1), encoded by rsq:Rsph17025_1193 or boc:BG90_3881.
Subsystem: Dioxin degradation

- D-Ribulose5-phosphate <-> D-Arabinose5-phosphate in the cytosol. D-Arabinose-5-Phosphate Aldose-Ketose-Isomerase (EC 5.3.1.13), encoded by boc:BG90_1048 or bok:DM82_2439.
Subsystem: superpathway of (Kdo)2-lipid A biosynthesis

- DPG + H2O <-> Phosphate + 2-Phospho-D-glycerate in the cytosol. Mipp1 (EC 3.1.3.80), encoded by arb:A9P82_11410.
Subsystem: Rapoport-Luebering glycolytic shunt

- Glu-tRNA(Gln) + H2O + ATP + L-Glutamine <-> Gln-tRNA(Gln) + ADP + Phosphate + L-Glutamate + H+ in the cytosol. Glu-Trna(Gln):L-Glutamine Amido-Ligase(Adp-Forming) (EC 6.3.5.7), encoded by boc:BG90_1445 or bok:DM82_3374 or bok:DM82_3372 or boc:BG90_2551.
- Asn-tRNA(Asn) + ADP + Phosphate + L-Glutamate + 2 H+ <-> Asp-tRNA(Asn) + H2O + ATP + L-Glutamine in the cytosol. Asp-tRNA(Asn):L-glutamine amido-ligase (ADP-forming) (EC 6.3.5.6), encoded by boc:BG90_1445 or bok:DM82_3374 or bok:DM82_3372 or boc:BG90_2551.
Subsystem: Aminoacyl-tRNA biosynthesis

- (25R)-3alpha,7alpha-Dihydroxy-5beta-cholestanoyl-CoA <-> (25S)-3alpha,7alpha-Dihydroxy-5beta-cholestanoyl-CoA in the cytosol. 3alpha,7alpha-dihydroxy-5beta-cholestanoyl-CoA 25-epimerase (EC 5.1.99.4), encoded by bok:DM82_3223 or mgy:MGMSRv2__0138.
- (25R)-3alpha,7alpha,12alpha-Trihydroxy-5beta-cholestan-26-oyl-CoA <-> (25S)-3alpha,7alpha,12alpha-Trihydroxy-5beta-cholestan-26-oyl-CoA in the cytosol. 3alpha,7alpha,12alpha-trihydroxy-5beta-cholestan-26-oyl-CoA25-epimerase (EC 5.1.99.4), encoded by bok:DM82_3223 or mgy:MGMSRv2__0138.
Subsystem: Primary bile acid biosynthesis

- 3-Hydroxybutanoyl-CoA + NADP <-> NADPH + H+ + Acetoacetyl-CoA in the cytosol. (S)-3-Hydroxybutanoyl-CoA:NADP+ oxidoreductase (EC 1.1.1.157, 1.1.1.36), encoded by boc:BG90_4357.
Subsystem: acetyl-CoA fermentation to butanoate II

- Dolichyl phosphate + H+ + GDP-mannose <-> Dolichyl phosphate D-mannose + GDP in the cytosol. GDPmannose:dolichyl-phosphate O-beta-D-mannosyltransferase (EC 2.4.1.83), encoded by now:GBF35_17605.
Subsystem: N-Glycan biosynthesis

- NADPH + Acetyl-CoA + 3 H+ + 3 Malonyl-CoA -> 6-Methylsalicylate + H2O + NADP + 4 CoA + 3 CO2 in the cytosol. Acyl-Coa:Malonyl-Coa C-Acyltransferase (Decarboxylating, Oxoacyl-Reducing, Thioester-Hydrolysing And Cyclizing) (EC 2.3.1.165), encoded by ag:AAZ77673.
Subsystem: patulin biosynthesis

- Resacetophenone + O2 -> Formate + 2 H+ + 4-Hydroxybenzoate in the cytosol. 2,4'-dihydroxyacetophenone oxidoreductase (C-C-bond-cleaving) (EC 1.13.11.41), encoded by boc:BG90_5753.
- 4'-Hydroxyacetophenone + NADPH + O2 -> H2O + NADP + 4-Hydroxyphenylacetate in the cytosol. 4-Hydroxyacetophenone Monooxygenase (EC 1.14.13.84), encoded by palg:HFP57_16470.
Subsystem: Bisphenol degradation

- GM2 + H2O <-> N-Acetyl-beta-D-galactosamine + GM3 in the cytosol. N-Acetyl-D-galactosaminyl-(N-acetylneuraminyl)-D-galactosyl-D- glucosylceramide N-acetylhexosaminohydrolase (EC 3.2.1.52), encoded by bok:DM82_365 or boc:BG90_1087.
Subsystem: Glycosphingolipid biosynthesis - ganglio series

- H2O + Undecaprenyl phosphate alpha-L-Ara4FN <-> Undecaprenyl phosphate alpha-L-Ara4N + Formate in the cytosol. 4-Deoxy-4-Formamido-L-Arabinose-Phosphoundecaprenol Amidohydrolase (EC 3.5.1.-), encoded by boc:BG90_3167.
Subsystem: polymyxin resistance

- trans-Aconitate <-> cis-Aconitate in the cytosol. trans-Aconitate delta2-delta3-isomerase (EC 5.3.3.7), encoded by ppsl:BJP27_03380.
Subsystem: itaconate biosynthesis II

- NADPH + 2 Farnesyldiphosphate -> NADP + 2 PPi + H+ + Supraene in the cytosol. Farnesyl-diphosphate farnesyltransferase (EC 2.5.1.21), encoded by boc:BG90_3787.
Subsystem: superpathway of ergosterol biosynthesis I

- Hydroxyatrazine + H2O + H+ <-> N-Isopropylammelide + Ethylamine in the cytosol. 4-(Ethylamino)-2-Hydroxy-6-(Isopropylamino)-1,3,5-Triazine Ethylaminohydrolase (EC 3.5.4.43, 3.5.99.3), encoded by ssm:Spirs_1220.
- 2-Chloro-4-hydroxy-6-amino-1,3,5-triazine + H2O <-> Ammelide + H+ + Cl- in the cytosol. 4-(Ethylamino)-2-Hydroxy-6-(Isopropylamino)-1,3,5-Triazine Ethylaminohydrolase (EC 3.5.99.3), encoded by ssm:Spirs_1220.
Subsystem: Atrazine degradation

- NAD + CoA + 4MOP <-> Isovaleryl-CoA + NADH + CO2 in the cytosol. 4-Methyl-2-Oxopentanoate:Nad+ Oxidoreductase (Coa-Mehtylpropanoylating) (EC 1.2.1.25), no gene assigned.
Subsystem: L-leucine degradation I

- Undecaprenyl diphospho N-acetyl-glucosamine + UDP-N-acetyl-D-mannosamine <-> N-Acetyl-beta-D-mannosaminyl-1,4-N-acetyl-D- glucosaminyldiphosphoundecaprenol + UDP in the cytosol. Udp-N-Acetyl-D-Mannosamine:N-Acetyl-Beta-D-Glucosaminyldiphosphoundecaprenol Beta-1,4-N-Acetylmannosaminyltransferase (EC 2.4.1.187), no gene assigned.
Subsystem: poly(ribitol phosphate) wall teichoic acid biosynthesis I (B. subtilis)

- H+ + 5-phosphomevalonate -> Isopentenyl phosphate + H2O + CO2 in the cytosol. phosphomevalonate decarboxylase, no gene assigned.
Subsystem: mevalonate pathway II (archaea)

- Pyruvate + L-Aspartate4-semialdehyde -> Dihydrodipicolinate + 2 H2O + H+ in the cytosol. L-Aspartate-4-Semialdehyde Hydro-Lyase (Adding Pyruvate And Cyclizing) (EC 4.2.1.52), no gene assigned.
Subsystem: L-lysine biosynthesis I

- 2 Fe2+ [extracellular] <-> 2 Fe2+ [cytosol]. RXN-9458.ce, no gene assigned.
Subsystem: iron reduction and absorption

- Isopentenyldiphosphate + Farnesyldiphosphate -> trans,trans,cis-Geranylgeranyl diphosphate + PPi + H+ in the cytosol. Farnesyl Diphosphate:Isopentenyl Diphosphate Farnesyl Cistransferase (EC 2.5.1.-), no gene assigned.
Subsystem: rubber biosynthesis

- 2 NO <-> O2 + N2 in the cytosol. R09996, no gene assigned.
Subsystem: nitrite-dependent anaerobic methane oxidation

- 9 NADPH + 8 H+ + Isobutyryl-CoA + 2 Malonyl-acyl-carrierprotein- <-> (E)-8-methyl-6-nonenoate + 5 H2O + 9 NADP + CoA + 2 ACP in the cytosol. rxn41088_c, no gene assigned.
- 3 H2O + H+ + Isobutyryl-CoA + 2 Malonyl-acyl-carrierprotein- <-> 4 O2 + CoA + 2 ACP + (E)-8-methyl-6-nonenoate in the cytosol. RXN-8926, no gene assigned.
Subsystem: capsaicin biosynthesis